Biotin metabolism - Rhodococcus qingshengii
KEGG pathway rqi00780
Organism: Rhodococcus qingshengii (Prokaryotes > Bacteria > Actinomycetota > Rhodococcus)
The steps and any description are KEGG's general ones. This genome's genes are matched to them by orthology.
Class: Metabolism > Metabolism of cofactors and vitamins

## Biotin biosynthesis, pimeloyl-ACP/CoA => biotin (module M00123, complete in this genome)
1. Pimeloyl-[acyl-carrier protein] => 8-Amino-7-oxononanoate. Pimeloyl-[acyl-carrier protein] + L-Alanine <=> 8-Amino-7-oxononanoate + Acyl-carrier protein + CO2 (R10124, EC 2.3.1.47). Catalysed by 8-amino-7-oxononanoate synthase: C1M55_17250, C1M55_06190.
2. New starting compound: Pimeloyl-CoA => 8-Amino-7-oxononanoate. Pimeloyl-CoA + L-Alanine <=> 8-Amino-7-oxononanoate + CoA + CO2 (R03210, EC 2.3.1.47). Catalysed by 8-amino-7-oxononanoate synthase: C1M55_17250, C1M55_06190.
3. 8-Amino-7-oxononanoate => 7,8-Diaminononanoate. S-Adenosyl-L-methionine + 8-Amino-7-oxononanoate <=> S-Adenosyl-4-methylthio-2-oxobutanoate + 7,8-Diaminononanoate (R03231, EC 2.6.1.62). Catalysed by adenosylmethionine---8-amino-7-oxononanoate aminotransferase: C1M55_17255.
4. 7,8-Diaminononanoate => Dethiobiotin. ATP + 7,8-Diaminononanoate + CO2 <=> ADP + Orthophosphate + Dethiobiotin (R03182, EC 6.3.3.3). Catalysed by dethiobiotin synthetase: C1M55_17245.
5. Dethiobiotin => Biotin. Dethiobiotin + Sulfur donor + 2 S-Adenosyl-L-methionine + 2 e- + 2 H+ <=> Biotin + 2 L-Methionine + 2 5'-Deoxyadenosine (R01078, EC 2.8.1.6). Catalysed by biotin synthase: C1M55_17175.

## Further reactions
  3-Ketoglutaryl-[acp] methyl ester => 3-Hydroxyglutaryl-[acp] methyl ester. 3-Ketoglutaryl-[acp] methyl ester + NADPH + H+ <=> 3-Hydroxyglutaryl-[acp] methyl ester + NADP+ (R10116, EC 1.1.1.100). Catalysed by 3-oxoacyl-[acyl-carrier protein] reductase: C1M55_26270, C1M55_04420, C1M55_05525, C1M55_27485, C1M55_27655, C1M55_24665, C1M55_18330, C1M55_18960, C1M55_25060, C1M55_26415, C1M55_24010, C1M55_28485.
  3-Ketopimeloyl-[acp] methyl ester => 3-Hydroxypimeloyl-[acp] methyl ester. 3-Ketopimeloyl-[acp] methyl ester + NADPH + H+ <=> 3-Hydroxypimeloyl-[acp] methyl ester + NADP+ (R10120, EC 1.1.1.100). Catalysed by 3-oxoacyl-[acyl-carrier protein] reductase: C1M55_26270, C1M55_04420, C1M55_05525, C1M55_27485, C1M55_27655, C1M55_24665, C1M55_18330, C1M55_18960, C1M55_25060, C1M55_26415, C1M55_24010, C1M55_28485.
  8-Amino-7-(carboxyamino)nonanoate => Dethiobiotin. 8-Amino-7-(carboxyamino)nonanoate + ATP <=> Dethiobiotin + ADP + Orthophosphate (R12934, EC 6.3.3.3). Catalysed by dethiobiotin synthetase: C1M55_17245.
  Biotin => Biotinyl-5'-AMP. ATP + Biotin <=> Diphosphate + Biotinyl-5'-AMP (R01074, EC 6.3.4.15). Catalysed by BirA family transcriptional regulator, biotin operon repressor / biotin---[acetyl-CoA-carboxylase] ligase: C1M55_10845.
  Biotinyl-5'-AMP => Holo-[carboxylase]. Biotinyl-5'-AMP + Apo-[carboxylase] <=> AMP + Holo-[carboxylase] (R05145, EC 6.3.4.15). Catalysed by BirA family transcriptional regulator, biotin operon repressor / biotin---[acetyl-CoA-carboxylase] ligase: C1M55_10845.
  Biotin sulfoxide => Biotin. Biotin sulfoxide + NADPH + H+ <=> Biotin + NADP+ + H2O (R10127, EC 1.-.-.-). Catalysed by biotin/methionine sulfoxide reductase: C1M55_14360.

## Modules complete in this genome
  Biotin biosynthesis, pimeloyl-ACP/CoA => biotin (M00123)
